Biotin biosynthesis in Sulfurimicrobium lacus

Class: Cofactor biosynthesis. Proteins placed by automatic annotation (unreviewed entries).

Sub-pathway: 7,8-diaminononanoate from 8-amino-7-oxononanoate (SAM route)
Step 1 of 1: adenosylmethionine--8-amino-7-oxononanoate transaminase (EC 2.6.1.62). Genes: bioA (SKTS_04650, A0A6F8V9Z2)
  (8S)-8-amino-7-oxononanoate + S-adenosyl-L-methionine = S-adenosyl-4-methylsulfanyl-2-oxobutanoate + (7R,8S)-7,8-diammoniononanoate [RHEA:16861]

Sub-pathway: biotin from 7,8-diaminononanoate
Step 1 of 2: dethiobiotin synthase (EC 6.3.3.3). Genes: bioD (SKTS_03020, A0A6F8V8T6)
  (7R,8S)-7,8-diammoniononanoate + CO2 + ATP = (4R,5S)-dethiobiotin + ADP + phosphate + 3 H(+) [RHEA:15805]
Step 2 of 2: biotin synthase (EC 2.8.1.6). Genes: bioB (SKTS_02980, A0A6F8V8W5)
  (4R,5S)-dethiobiotin + (sulfur carrier)-SH + 2 reduced [2Fe-2S]-[ferredoxin] + 2 S-adenosyl-L-methionine = (sulfur carrier)-H + biotin + 2 5'-deoxyadenosine + 2 L-methionine + 2 oxidized [2Fe-2S]-[ferredoxin] [RHEA:22060]

Not placed at a step:
Member: malonyl-[acyl-carrier protein] O-methyltransferase (EC 2.1.1.197). Genes: bioC (SKTS_03010, A0A6F8V9G9)
  malonyl-[ACP] + S-adenosyl-L-methionine = malonyl-[ACP] methyl ester + S-adenosyl-L-homocysteine [RHEA:17105]
Member: 8-amino-7-oxononanoate synthase (EC 2.3.1.47). Genes: bioF (SKTS_02990, A0A6F8V6F5)
  6-carboxyhexanoyl-[ACP] + L-alanine + H(+) = (8S)-8-amino-7-oxononanoate + holo-[ACP] + CO2 [RHEA:42288]
Member: pimeloyl-[acyl-carrier protein] methyl ester esterase (EC 3.1.1.85). Genes: bioH (SKTS_03000, A0A6F8V6Y0)
  6-carboxyhexanoyl-[ACP] methyl ester + H2O = 6-carboxyhexanoyl-[ACP] + methanol + H(+) [RHEA:42700]
